A KEGG organism pathway
Organism: Dehalobacter restrictus (Prokaryotes > Bacteria > Clostridia > Dehalobacter)
Derived from the reference map by orthology, which does not show that the pathway is active here.

[Genes]
- DEHRE_00980: DEAD/DEAH box helicase [K03723; EC 5.6.2.4]
- uvrA (DEHRE_14075): excinuclease ABC subunit [K03701]
- DEHRE_14080: excinuclease ABC subunit
- DEHRE_06315: excinuclease ABC subunit

The pathway described above: Nucleotide excision repair - Dehalobacter restrictus
KEGG pathway drs03420
Class: Genetic Information Processing > Replication and repair
